Folate biosynthesis - Amycolatopsis japonica
KEGG pathway aja00790
Organism: Amycolatopsis japonica (Prokaryotes > Bacteria > Actinomycetota > Amycolatopsis)
The steps and any description are KEGG's general ones. This genome's genes are matched to them by orthology.
Class: Metabolism > Metabolism of cofactors and vitamins

[Tetrahydrofolate biosynthesis, GTP => THF (module M00126, partly present)]
Step 1: GTP => Formamidopyrimidine nucleoside triphosphate. GTP + H2O <=> Formamidopyrimidine nucleoside triphosphate (R00428, EC 3.5.4.16). Catalysed by GTP cyclohydrolase IA: AJAP_17210.
Step 2: Formamidopyrimidine nucleoside triphosphate => 2,5-Diaminopyrimidine nucleoside triphosphate. Formamidopyrimidine nucleoside triphosphate + H2O <=> 2,5-Diaminopyrimidine nucleoside triphosphate + Formate (R05046, EC 3.5.4.16). Catalysed by GTP cyclohydrolase IA: AJAP_17210.
Step 3: 2,5-Diaminopyrimidine nucleoside triphosphate <=> 2,5-Diamino-6-(5'-triphosphoryl-3',4'-trihydroxy-2'-oxopentyl)-amino-4-oxopyrimidine (R05048, EC 3.5.4.16). Catalysed by GTP cyclohydrolase IA: AJAP_17210.
Step 4: 2,5-Diamino-6-(5'-triphosphoryl-3',4'-trihydroxy-2'-oxopentyl)-amino-4-oxopyrimidine => 7,8-Dihydroneopterin 3'-triphosphate. 7,8-Dihydroneopterin 3'-triphosphate + H2O <=> 2,5-Diamino-6-(5'-triphosphoryl-3',4'-trihydroxy-2'-oxopentyl)-amino-4-oxopyrimidine (R04639, EC 3.5.4.16). Catalysed by GTP cyclohydrolase IA: AJAP_17210.
Step 5: 7,8-Dihydroneopterin 3'-triphosphate => Dihydroneopterin phosphate. Reaction R04638. No gene is listed for this step.
Step 6: Dihydroneopterin phosphate => 7,8-Dihydroneopterin. Reaction R04621. No gene is listed for this step.
  Alternative to steps 5-6: 7,8-Dihydroneopterin 3'-triphosphate => 7,8-Dihydroneopterin. 7,8-Dihydroneopterin 3'-triphosphate + 3 H2O <=> 7,8-Dihydroneopterin + 3 Orthophosphate (R04620, EC 3.1.3.1). Catalysed by alkaline phosphatase: AJAP_11890; alkaline phosphatase D: AJAP_10060, AJAP_29575, AJAP_31360.
Step 7: 7,8-Dihydroneopterin => 6-(Hydroxymethyl)-7,8-dihydropterin. 7,8-Dihydroneopterin <=> Glycolaldehyde + 6-(Hydroxymethyl)-7,8-dihydropterin (R03504, EC 4.1.2.25). Catalysed by 7,8-dihydroneopterin aldolase/epimerase/oxygenase: AJAP_39285.
Step 8: 6-(Hydroxymethyl)-7,8-dihydropterin => 6-Hydroxymethyl-7,8-dihydropterin diphosphate. ATP + 6-(Hydroxymethyl)-7,8-dihydropterin <=> AMP + 6-Hydroxymethyl-7,8-dihydropterin diphosphate (R03503, EC 2.7.6.3). Catalysed by 2-amino-4-hydroxy-6-hydroxymethyldihydropteridine diphosphokinase: AJAP_39280.
Step 9: From the product of step 7: 6-(Hydroxymethyl)-7,8-dihydropterin => Dihydropteroate. 6-(Hydroxymethyl)-7,8-dihydropterin + 4-Aminobenzoate <=> Dihydropteroate + H2O (R03066, EC 2.5.1.15). Catalysed by dihydropteroate synthase: folP1 (AJAP_39290).
Step 10: From the product of step 8: 6-Hydroxymethyl-7,8-dihydropterin diphosphate => Dihydropteroate. 6-Hydroxymethyl-7,8-dihydropterin diphosphate + 4-Aminobenzoate <=> Diphosphate + Dihydropteroate (R03067, EC 2.5.1.15). Catalysed by dihydropteroate synthase: folP1.
Step 11: Dihydropteroate => Dihydrofolate. ATP + Dihydropteroate + L-Glutamate <=> ADP + Orthophosphate + Dihydrofolate (R02237, EC 6.3.2.12, 6.3.2.17). Catalysed by dihydrofolate synthase / folylpolyglutamate synthase: AJAP_29595.
Step 12: Dihydrofolate <=> Tetrahydrofolate. Reaction R00936 or R00939. No gene is listed for this step.

[PreQ1 biosynthesis, GTP => 7-Aminomethyl-7-deazaguanine (module M00988, partly present)]
Step 1: GTP => Formamidopyrimidine nucleoside triphosphate. Reaction R00428 (AJAP_17210), as in step 1 of module M00126.
Step 2: Formamidopyrimidine nucleoside triphosphate => 2,5-Diaminopyrimidine nucleoside triphosphate. Reaction R05046 (AJAP_17210), as in step 2 of module M00126.
Step 3: 2,5-Diaminopyrimidine nucleoside triphosphate => 2,5-Diamino-6-(5'-triphosphoryl-3',4'-trihydroxy-2'-oxopentyl)-amino-4-oxopyrimidine. Reaction R05048 (AJAP_17210), as in step 3 of module M00126.
Step 4: 2,5-Diamino-6-(5'-triphosphoryl-3',4'-trihydroxy-2'-oxopentyl)-amino-4-oxopyrimidine => 7,8-Dihydroneopterin 3'-triphosphate. Reaction R04639 (AJAP_17210), as in step 4 of module M00126.
Step 5: 7,8-Dihydroneopterin 3'-triphosphate => 6-Carboxy-5,6,7,8-tetrahydropterin. 7,8-Dihydroneopterin 3'-triphosphate + H2O <=> 6-Carboxy-5,6,7,8-tetrahydropterin + Acetaldehyde + Triphosphate (R09959, EC 4.1.2.50). Catalysed by 6-pyruvoyltetrahydropterin/6-carboxytetrahydropterin synthase: AJAP_01865.
Step 6: 6-Carboxy-5,6,7,8-tetrahydropterin => 7-Carboxy-7-carbaguanine. 6-Carboxy-5,6,7,8-tetrahydropterin <=> 7-Carboxy-7-carbaguanine + Ammonia (R10002, EC 4.3.99.3). Catalysed by 7-carboxy-7-deazaguanine synthase: AJAP_01860.
Step 7: 7-Carboxy-7-carbaguanine => 7-Cyano-7-carbaguanine. 2 ATP + Ammonia + 7-Carboxy-7-carbaguanine <=> 2 AMP + 2 Diphosphate + 7-Cyano-7-carbaguanine (R09978, EC 6.3.4.20). Catalysed by 7-cyano-7-deazaguanine synthase: queC (AJAP_01950).
Step 8: 7-Cyano-7-carbaguanine => 7-Aminomethyl-7-carbaguanine. Reaction R07605. No gene is listed for this step.

[Further reactions]
  GTP => 2,5-Diamino-6-(5-phospho-D-ribosylamino)pyrimidin-4(3H)-one. GTP + 4 H2O <=> Formate + 2,5-Diamino-6-(5-phospho-D-ribosylamino)pyrimidin-4(3H)-one + 2 Orthophosphate (R00425, EC 3.5.4.25). Catalysed by 3,4-dihydroxy 2-butanone 4-phosphate synthase / GTP cyclohydrolase II: ribBA (AJAP_25020), AJAP_32955.
  7,8-Dihydroneopterin 3'-triphosphate => 6-Pyruvoyltetrahydropterin. 7,8-Dihydroneopterin 3'-triphosphate <=> 6-Pyruvoyltetrahydropterin + Triphosphate (R04286, EC 4.2.3.12). Catalysed by 6-pyruvoyltetrahydropterin/6-carboxytetrahydropterin synthase: AJAP_01865.
  GTP => (8S)-3',8-Cyclo-7,8-dihydroguanosine 5'-triphosphate. GTP + S-Adenosyl-L-methionine + Reduced acceptor <=> (8S)-3',8-Cyclo-7,8-dihydroguanosine 5'-triphosphate + 5'-Deoxyadenosine + L-Methionine + Acceptor (R09394, EC 4.1.99.22). Catalysed by GTP 3',8-cyclase: moaA (AJAP_02510).
  (8S)-3',8-Cyclo-7,8-dihydroguanosine 5'-triphosphate => Precursor Z. (8S)-3',8-Cyclo-7,8-dihydroguanosine 5'-triphosphate + H2O <=> Precursor Z + Diphosphate (R11372, EC 4.6.1.17). Catalysed by cyclic pyranopterin monophosphate synthase: moaC (AJAP_02480).
  7,8-Dihydroneopterin => 7,8-Dihydroxanthopterin. 7,8-Dihydroneopterin + Oxygen <=> 7,8-Dihydroxanthopterin + Formate + Glycolaldehyde (R11037, EC 1.13.11.81). Catalysed by 7,8-dihydroneopterin aldolase/epimerase/oxygenase: AJAP_39285.
  7,8-Dihydroneopterin <=> 7,8-Dihydromonapterin (R11073, EC 5.1.99.8). Catalysed by 7,8-dihydroneopterin aldolase/epimerase/oxygenase: AJAP_39285.
  Tetrahydrofolate <=> THF-L-glutamate. ATP + Tetrahydrofolate + L-Glutamate <=> ADP + Orthophosphate + THF-L-glutamate (R00942, EC 6.3.2.17). Catalysed by dihydrofolate synthase / folylpolyglutamate synthase: AJAP_29595.
  4a-Hydroxytetrahydrobiopterin => Dihydrobiopterin. 4a-Hydroxytetrahydrobiopterin <=> Dihydrobiopterin + H2O (R04734, EC 4.2.1.96). Catalysed by 4a-hydroxytetrahydrobiopterin dehydratase: AJAP_04840.
  Chorismate => 4-Amino-4-deoxychorismate. Chorismate + L-Glutamine <=> 4-Amino-4-deoxychorismate + L-Glutamate (R01716, EC 2.6.1.85). Catalysed by para-aminobenzoate synthetase component II: trpG (AJAP_00215); para-aminobenzoate synthetase component I: AJAP_03900.
  4-Amino-4-deoxychorismate => 4-Aminobenzoate. 4-Amino-4-deoxychorismate <=> 4-Aminobenzoate + Pyruvate (R05553, EC 4.1.3.38). Catalysed by 4-amino-4-deoxychorismate lyase: AJAP_16725, AJAP_40510.
  THF-polyglutamate <=> THF-polyglutamate. ATP + THF-polyglutamate(n) + L-Glutamate <=> ADP + Orthophosphate + THF-polyglutamate(n+1) (R04241, EC 6.3.2.17). Catalysed by dihydrofolate synthase / folylpolyglutamate synthase: AJAP_29595.

[Other genes on the map]
  [EC:3.1.3.1]
  phoD (AJAP_20295): Alkaline phosphatase
  pld (AJAP_38820): Phospholipase
